Carbohydrate metabolism > plastidial glycolysis > phosphoglycerate kinase
Anthoceros agrestis, MapMan bin assignment (PLAZA 5.0)

Identifier: 3.12.5
Parent bin: Carbohydrate metabolism > plastidial glycolysis

Genes assigned to this bin (1):
- AagrBONN_evm.TU.Sc2ySwM_368.2539
